Organism: Idiomarina loihiensis L2TR, genome GCF_000008465.1 (Gammaproteobacteria); 1 of 3 orthologous groups of one pathway present.

- SrkA, Homoserine kinase (COG2334; EC 2.7.1.39): IL_RS13195 (WP_011235795.1, 334 aa)
  L-homoserine + ATP = O-phospho-L-homoserine + ADP + H(+)
Not found in this genome: ThrB (COG0083), ThrC (COG0498)

Pathway or system: Threonine biosynthesis.
